AGORA2 Aggregatibacter aphrophilus F0387: Glutathione metabolism
Organism: Aggregatibacter aphrophilus F0387
9 reactions and 10 genes.

1. (5-Glutamyl)-peptide:amino-acid 5-glutamyltransferase (5GLUP5T1), EC 2.3.2.2
   L-3-Cyanoalanine + L-glutamate + H+ <-> gamma-Glutamyl-beta-cyanoalanine + H2O  (cytosol)
   Genes: HMPREF9335_RS00205

2. (5-Glutamyl)-peptide:amino-acid 5-glutamyltransferase (5GLUP5T2), EC 2.3.2.2
   L-3-Cyanoalanine + L-glutamate + 2 H+ -> gamma-Glutamyl-3-aminopropiononitrile + CO2 + H2O  (cytosol)
   Genes: HMPREF9335_RS00205

3. Alanyl Aminopeptidase (Cys-Gly) (AMPTASECG), EC 3.4.11.1, 3.4.11.2, 3.4.11.23, 3.4.13.-, 3.4.13.18
   L-cysteinylglycine + H2O -> L-cysteine + Glycine  (cytosol)
   Genes: HMPREF9335_RS10125 or HMPREF9335_RS00735 or HMPREF9335_RS09265 or HMPREF9335_RS01265 or HMPREF9335_RS05765

4. Gamma-Glutamylcysteine Synthetase (GLUCYS), EC 6.3.2.2
   ATP + L-cysteine + L-glutamate -> ADP + gamma-L-Glutamyl-L-cysteine + H+ + phosphate  (cytosol)
   Genes: HMPREF9335_RS05405

5. Glutathione Synthetase (GTHS), EC 6.3.2.3
   ATP + gamma-L-Glutamyl-L-cysteine + Glycine -> ADP + Reduced glutathione + H+ + phosphate  (cytosol)
   Genes: HMPREF9335_RS05405

6. glutathione disulfide reductase (GTHRD), EC 1.8.1.7
   2 Reduced glutathione + NADP+ <-> Oxidized glutathione + H+ + NADPH  (cytosol)
   Genes: HMPREF9335_RS04025

7. Glutathione:poly(4-glutamyl-cysteinyl)glycine 4-glutamylcysteinyltransferase (PGCGGCT)
   (gamma-Glutamylcysteine)n-glycine + Reduced glutathione <-> [Glu(-Cys)]n+1-Gly + Glycine  (cytosol)
   Genes: WP_005702702.1

8. Gamma-glutamyltransferase (GGTA), EC 2.3.2.2
   L-cysteinylglycine + L-glutamate -> Reduced glutathione + H2O  (cytosol)
   Genes: HMPREF9335_RS00205

9. trypanothione:hydroperoxide oxidoreductase (TPTHOR)
   N1,N8-Bis(glutathionyl)spermidine + Hydroperoxide <-> H2O + ROH + Trypanothione disulfide  (cytosol)
   Genes: WP_005701490.1